Galactose metabolism in Apibacter muscae

Class: Carbohydrate metabolism. Proteins placed by automatic annotation (unreviewed entries).

Member: UDP-glucose 4-epimerase (EC 5.1.3.2). Genes: galE (ETU09_05215, A0A563DF69)
  UDP-alpha-D-glucose = UDP-alpha-D-galactose [RHEA:22168]
